L-histidine degradation into L-glutamate in Salinibacterium amurskyense

Class: Amino-acid degradation. Proteins placed by automatic annotation (unreviewed entries).

Sub-pathway: N-formimidoyl-L-glutamate from L-histidine
Step 1 of 3: histidine ammonia-lyase (EC 4.3.1.3). Genes: CLV85_0691 (A0A2M9D726)
  L-histidine = trans-urocanate + NH4(+) [RHEA:21232]
Step 2 of 3: urocanate hydratase (EC 4.2.1.49). Genes: hutU (CLV85_0692, A0A2M9D720)
  4-imidazolone-5-propanoate = trans-urocanate + H2O [RHEA:13101]
Step 3 of 3: imidazolonepropionase (EC 3.5.2.7). Genes: hutI (CLV85_0694, A0A2M9D718)
  4-imidazolone-5-propanoate + H2O = N-formimidoyl-L-glutamate [RHEA:23660]
